Inorganic Ion Transport and Metabolism in Comamonas terrae NBRC 106524
Subsystem of EMBL GEMs Comamonas terrae NBRC 106524, a genome-scale metabolic model of Comamonas terrae NBRC 106524. It holds 53 reactions and 35 genes.
The model file names no subsystems; reactions are grouped by the subsystem or pathway that their identifiers have in BiGG, VMH, KEGG or MetaCyc, so a group may be only a fragment of its pathway.

1. Arsenate reductase, EC 1.20.4.1
   Arsenate + 2 Reduced glutathione → Arsenite + Oxidized glutathione + H2O  (cytosol)
   Genes: arsC [WP_066478084_1]

2. Calcium / sodium antiporter (1:1)
   Calcium [cytosol] + Sodium [periplasm] ⇌ Sodium [cytosol] + Calcium [periplasm]

3. Chloride transport out via proton antiport (2:1) (periplasm)
   H+ [cytosol] + 2 Chloride [periplasm] → 2 Chloride [cytosol] + H+ [periplasm]
   Genes: Cte04_RS10485 [WP_066476350_1]

4. Cuprous Oxidase (Cu+1), EC 1.16.3
   4 Cu+ + 4 H+ + O2 → 4 Cu2+ + 2 H2O  (periplasm)
   Genes: Cte04_RS20040 [WP_057092295_1] or Cte04_RS14560 [WP_066479271_1]

5. Copper transport in via permease (no H+)
   Cu2+ [periplasm] → Cu2+ [cytosol]

6. Copper (Cu+2) ABC transporter (periplasm), EC 3.6.3.4
   ATP [cytosol] + Cu2+ [cytosol] + H2O [cytosol] → ADP [cytosol] + H+ [cytosol] + Phosphate [cytosol] + Cu2+ [periplasm]
   Genes: Cte04_RS17145 [WP_066481013_1]

7. 23dhbsz3  Fe III import
   H+ [periplasm] + 2-3-dihydroxybenzoylserine trimer-Fe-III [extracellular space] → H+ [cytosol] + 2-3-dihydroxybenzoylserine trimer-Fe-III [periplasm]

8. 23dhbsz3 Fe III transport via ABC system periplasm
   ATP [cytosol] + H2O [cytosol] + 2-3-dihydroxybenzoylserine trimer-Fe-III [periplasm] → ADP [cytosol] + H+ [cytosol] + Phosphate [cytosol] + 2-3-dihydroxybenzoylserine trimer-Fe-III [cytosol]

9. Fe3dhbzs3 Fe III reduction and offloading
   Reduced riboflavin + 2 2-3-dihydroxybenzoylserine trimer-Fe-III → 2 Fe2+ + 2 H+ + Riboflavin + 2 2-3-dihydroxybenzoylserine trimer  (cytosol)

10. 23DHBS polymer hydrolase
   H2O + 2-3-dihydroxybenzoylserine trimer → 2,3-dihydroxybenzoylserine + 2-3-dihydroxybenzoylserine dimer  (cytosol)

11. 23DHBS polymer hydrolase
   H2O + 2-3-dihydroxybenzoylserine dimer → 2 2,3-dihydroxybenzoylserine  (cytosol)

12. Iron (Fe+2) transport out via proton antiport (periplasm)
   Fe2+ [cytosol] + H+ [periplasm] → H+ [cytosol] + Fe2+ [periplasm]
   Genes: Cte04_RS09525 [WP_066476196_1]

13. Iron (II) transport via ABC system (periplasm)
   ATP [cytosol] + H2O [cytosol] + Fe2+ [periplasm] → ADP [cytosol] + Fe2+ [cytosol] + H+ [cytosol] + Phosphate [cytosol]
   Genes: hflX [WP_066471488_1] or Cte04_RS21405 [WP_066483859_1] or era [WP_083526502_1]

14. Ferroxidase, EC 1.16.3.1
   4 Fe2+ + 4 H+ + O2 → 4 Fe3+ + 2 H2O  (periplasm)
   Genes: Cte04_RS20040 [WP_057092295_1] or Cte04_RS14560 [WP_066479271_1]

15. Iron (III) transport via ABC system (periplasm to cytoplasm), EC 3.6.3.30
   ATP [cytosol] + H2O [cytosol] + Fe3+ [periplasm] → ADP [cytosol] + Fe3+ [cytosol] + H+ [cytosol] + Phosphate [cytosol]
   Genes: Cte04_RS09890 [WP_066476229_1] and Cte04_RS15350 [WP_066480005_1] and Cte04_RS15355 [WP_066480012_1]

16. FMNH2-dependent monooxygenase, EC 1.14.14.5
   Reduced FMN + Isethionic acid + O2 → FMN + Glycolaldehyde + H+ + H2O + Sulfite  (cytosol)
   Genes: ssuD [WP_066471006_1]

17. FMNH2-dependent monooxygenase (methanesulfonate), EC 1.14.14.5
   Reduced FMN + Methanesulfonate + O2 → Formaldehyde + FMN + H+ + H2O + Sulfite  (cytosol)
   Genes: ssuD [WP_066471006_1]

18. FMNH2-dependent monooxygenase (ethanesulfonate)
   Ethanesulfonate + Reduced FMN + O2 → Acetaldehyde + FMN + H+ + H2O + Sulfite  (cytosol)
   Genes: ssuD [WP_066471006_1]

19. FMNH2-dependent monooxygenase (butanesulfonate), EC 1.14.14.5
   Butanesulfonate + Reduced FMN + O2 → Butanal + FMN + H+ + H2O + Sulfite  (cytosol)
   Genes: ssuD [WP_066471006_1]

20. FMNH2-dependent monooxygenase (sulfoacetate)
   Reduced FMN + O2 + Sulfoacetate → FMN + Glyoxylate + H+ + H2O + Sulfite  (cytosol)
   Genes: ssuD [WP_066471006_1]

21. Fe-enterobactin transport via ABC system (periplasm), EC 3.6.3.34
   ATP [cytosol] + H2O [cytosol] + Fe-enterobactin [periplasm] → ADP [cytosol] + Fe-enterobactin [cytosol] + H+ [cytosol] + Phosphate [cytosol]

22. Fe-enterobactin reduction (Fe(III)-unloading)
   2 Fe-enterobactin + Reduced riboflavin → 2 Enterochelin + 2 Fe2+ + 2 H+ + Riboflavin  (cytosol)

23. Enterochelin Esterase, EC 3.1.1
   Enterochelin + 3 H2O → 3 2,3-dihydroxybenzoylserine + 3 H+  (cytosol)
   Genes: WP_083526469.1

24. Enterochelin transport (secretion periplasm)
   Enterochelin [periplasm] + H+ [periplasm] → H+ [cytosol] + Enterochelin [extracellular space]
   Genes: pstS [WP_066480359_1] or WP_083526657.1

25. Magnesium (+2) transport in via diffusion
   Magnesium [periplasm] → Magnesium [cytosol]
   Genes: corA [WP_066480920_1]

26. Magnesium (Mg+2) ABC transporter (ubtake, periplasm), EC 3.6.3.2
   ATP [cytosol] + H2O [cytosol] + Magnesium [periplasm] → ADP [cytosol] + H+ [cytosol] + Magnesium [cytosol] + Phosphate [cytosol]
   Genes: Cte04_RS09600 [WP_066475866_1] or mgtA [WP_066475868_1]

27. Manganese (Mn+2) transport out via proton antiport (periplasm)
   Mn2+ [cytosol] + H+ [periplasm] → H+ [cytosol] + Mn2+ [periplasm]
   Genes: WP_066471771.1 or Cte04_RS09525 [WP_066476196_1]

28. Molybdate transport via ABC system (periplasm), EC 3.6.3.29
   ATP [cytosol] + H2O [cytosol] + Molybdate [periplasm] → ADP [cytosol] + H+ [cytosol] + Molybdate [cytosol] + Phosphate [cytosol]
   Genes: Cte04_RS00730 [WP_066470145_1] and cysT [WP_066470148_1] and Cte04_RS02225 [WP_066471015_1] and cysW [WP_083526424_1]

29. Sodium transport out via proton antiport (cytoplasm to periplasm)
   Sodium [cytosol] + H+ [periplasm] → H+ [cytosol] + Sodium [periplasm]
   Genes: Cte04_RS04770 [WP_066472876_1] or Cte04_RS18220 [WP_066481960_1]

30. Ammonia reversible transport (periplasm)
   Ammonium [periplasm] ⇌ Ammonium [cytosol]
   Genes: WP_066475038.1 (can also be spontaneous)

31. O2 transport via diffusion (periplasm)
   O2 [periplasm] ⇌ O2 [cytosol]
   Genes: none (spontaneous)

32. Phosphate reversible transport via symport (periplasm)
   H+ [periplasm] + Phosphate [periplasm] ⇌ H+ [cytosol] + Phosphate [cytosol]
   Genes: Cte04_RS04880 [WP_066472942_1]

33. Phosphate transport via ABC system (uptake, periplasm), EC 3.6.3.27
   ATP [cytosol] + H2O [cytosol] + Phosphate [periplasm] → ADP [cytosol] + H+ [cytosol] + 2 Phosphate [cytosol]
   Genes: pstS [WP_066480359_1] and pstC [WP_066480363_1] and pstB [WP_066480372_1] and pstA [WP_083526702_1]

34. Salmochelin S4 Fe III transport via ABC system periplasm
   ATP [cytosol] + H2O [cytosol] + Salmochelin-S4-Fe-III [periplasm] → ADP [cytosol] + H+ [cytosol] + Phosphate [cytosol] + Salmochelin-S4-Fe-III [cytosol]

35. Salmochelin S4 Fe III reduction Fe III unloading
   Reduced riboflavin + 2 Salmochelin-S4-Fe-III → 2 Fe2+ + 2 H+ + Riboflavin + 2 Salmochelin-S4  (cytosol)

36. Salmochelin S4 transport secretion periplasm
   H+ [periplasm] + Salmochelin-S4 [periplasm] → H+ [cytosol] + Salmochelin-S4 [extracellular space]

37. Sulfate transport via ABC system (periplasm), EC 3.6.3.25
   ATP [cytosol] + H2O [cytosol] + Sulfate [periplasm] → ADP [cytosol] + H+ [cytosol] + Phosphate [cytosol] + Sulfate [cytosol]
   Genes: Cte04_RS00730 [WP_066470145_1] and cysT [WP_066470148_1] and Cte04_RS02225 [WP_066471015_1] and cysW [WP_083526424_1]

38. Thiosulfate transport via ABC system (periplasm), EC 3.6.3.25
   ATP [cytosol] + H2O [cytosol] + Thiosulfate [periplasm] → ADP [cytosol] + H+ [cytosol] + Phosphate [cytosol] + Thiosulfate [cytosol]
   Genes: Cte04_RS00730 [WP_066470145_1] and cysT [WP_066470148_1] and Cte04_RS02225 [WP_066471015_1] and cysW [WP_083526424_1]

39. Cadmium (Cd+2) ABC transporter (periplasm), EC 3.6.3.46
   ATP [cytosol] + Cadmium [cytosol] + H2O [cytosol] → ADP [cytosol] + H+ [cytosol] + Phosphate [cytosol] + Cadmium [periplasm]
   Genes: Cte04_RS17145 [WP_066481013_1]

40. Cadmium (+2) transport in via permease (no H+)
   Cadmium [periplasm] → Cadmium [cytosol]

41. Cadmium (Cd+2) transport out via proton antiport (periplasm)
   Cadmium [cytosol] + H+ [periplasm] → H+ [cytosol] + Cadmium [periplasm]
   Genes: WP_066471771.1 or Cte04_RS09525 [WP_066476196_1]

42. Cobalt (Co+2) ABC transporter (periplasm)
   ATP [cytosol] + Co2+ [cytosol] + H2O [cytosol] → ADP [cytosol] + H+ [cytosol] + Phosphate [cytosol] + Co2+ [periplasm]
   Genes: Cte04_RS17145 [WP_066481013_1]

43. Cobalt transport in via permease (no H+)
   Co2+ [periplasm] → Co2+ [cytosol]
   Genes: corA [WP_066480920_1]

44. Cobalt (Co+2) transport out via proton antiport (periplasm)
   Co2+ [cytosol] + H+ [periplasm] → H+ [cytosol] + Co2+ [periplasm]
   Genes: WP_066471771.1 or Cte04_RS09525 [WP_066476196_1]

45. Potassium transport in via proton symport (periplasm)
   H+ [periplasm] + Potassium [periplasm] → H+ [cytosol] + Potassium [cytosol]
   Genes: Cte04_RS16715 [WP_066480847_1] or trkA [WP_066480852_1] or (Cte04_RS16725 [WP_066480851_1] and trkA [WP_066480852_1])

46. Potassium transport out via proton antiport (periplasm)
   Potassium [cytosol] + H+ [periplasm] → H+ [cytosol] + Potassium [periplasm]
   Genes: Cte04_RS04770 [WP_066472876_1] or kefC [WP_066477669_1] or Cte04_RS18220 [WP_066481960_1]

47. Nickle (Ni+2) ABC transporter (periplasm), EC 3.6.3.24
   ATP [cytosol] + H2O [cytosol] + Nickel [cytosol] → ADP [cytosol] + H+ [cytosol] + Phosphate [cytosol] + Nickel [periplasm]
   Genes: Cte04_RS17145 [WP_066481013_1]

48. Nickel (+2) transport in via permease (no H+)
   Nickel [periplasm] → Nickel [cytosol]
   Genes: corA [WP_066480920_1]

49. Nickle (Ni+2) transport out via proton antiport (periplasm)
   Nickel [cytosol] + H+ [periplasm] → H+ [cytosol] + Nickel [periplasm]
   Genes: WP_066471771.1 or Cte04_RS09525 [WP_066476196_1]

50. Nickel transport via ABC system (uptake, periplasm), EC 3.6.3.24
   ATP [cytosol] + H2O [cytosol] + Nickel [periplasm] → ADP [cytosol] + H+ [cytosol] + Nickel [cytosol] + Phosphate [cytosol]
   Genes: mgtA [WP_066475868_1]

51. Zinc (Zn+2) ABC transporter, efflux (periplasm), EC 3.6.3.5
   ATP [cytosol] + H2O [cytosol] + Zinc [cytosol] → ADP [cytosol] + H+ [cytosol] + Phosphate [cytosol] + Zinc [periplasm]
   Genes: Cte04_RS17145 [WP_066481013_1]

52. Zinc transport in via permease (no H+)
   Zinc [periplasm] → Zinc [cytosol]

53. Zinc (Zn+2) transport out via proton antiport (periplasm)
   Zinc [cytosol] + H+ [periplasm] → H+ [cytosol] + Zinc [periplasm]
   Genes: WP_066471771.1 or Cte04_RS09525 [WP_066476196_1]